# Alanine, aspartate and glutamate metabolism - Candidatus Pantoea carbekii US
KEGG pathway pck00250
Organism: Candidatus Pantoea carbekii US (Prokaryotes > Bacteria > Enterobacteria > Pantoea)
Projected from a reference pathway through KEGG orthologs, so not all of it need apply to this organism.
Class: Metabolism > Amino acid metabolism

## Reactions
* L-Glutamate <=> Ammonia + 2-Oxoglutarate. L-Glutamate + NAD+ + H2O <=> 2-Oxoglutarate + Ammonia + NADH + H+ (R00243, EC 1.4.1.3). Catalysed by glutamate dehydrogenase (NAD(P)+): gdhA (BMSBPS_p0006).
* L-Glutamate <=> Ammonia + 2-Oxoglutarate. L-Glutamate + NADP+ + H2O <=> 2-Oxoglutarate + Ammonia + NADPH + H+ (R00248, EC 1.4.1.3). Catalysed by glutamate dehydrogenase (NAD(P)+): gdhA.
* L-Glutamate => L-Glutamine. ATP + L-Glutamate + Ammonia <=> ADP + Orthophosphate + L-Glutamine (R00253, EC 6.3.1.2). Catalysed by glutamine synthetase: BMSBPS_0541.
* L-Glutamine => Ammonia + L-Glutamate. L-Glutamine + H2O <=> L-Glutamate + Ammonia (R00256, EC 6.3.5.5). Catalysed by carbamoyl-phosphate synthase large subunit: BMSBPS_0122; carbamoyl-phosphate synthase small subunit: BMSBPS_0123.
* L-Glutamine => Carbamoyl phosphate. 2 ATP + L-Glutamine + HCO3- + H2O <=> 2 ADP + Orthophosphate + L-Glutamate + Carbamoyl phosphate (R00575, EC 6.3.5.5). Catalysed by carbamoyl-phosphate synthase large subunit: BMSBPS_0122; carbamoyl-phosphate synthase small subunit: BMSBPS_0123.
* L-Glutamine => D-Glucosamine 6-phosphate. L-Glutamine + D-Fructose 6-phosphate <=> L-Glutamate + D-Glucosamine 6-phosphate (R00768, EC 2.6.1.16). Catalysed by glutamine---fructose-6-phosphate transaminase (isomerizing): BMSBPS_0503.
* (S)-1-Pyrroline-5-carboxylate <=> L-Glutamate. (S)-1-Pyrroline-5-carboxylate + NAD+ + 2 H2O <=> L-Glutamate + NADH + H+ (R00707, EC 1.2.1.88). Catalysed by RHH-type transcriptional regulator, proline utilization regulon repressor / proline dehydrogenase / delta 1-pyrroline-5-carboxylate dehydrogenase: BMSBPS_0209.
* (S)-1-Pyrroline-5-carboxylate <=> L-Glutamate. (S)-1-Pyrroline-5-carboxylate + NADP+ + 2 H2O <=> L-Glutamate + NADPH + H+ (R00708, EC 1.2.1.88). Catalysed by RHH-type transcriptional regulator, proline utilization regulon repressor / proline dehydrogenase / delta 1-pyrroline-5-carboxylate dehydrogenase: BMSBPS_0209.
* L-Aspartate <=> Oxaloacetate. L-Aspartate + 2-Oxoglutarate <=> Oxaloacetate + L-Glutamate (R00355, EC 2.6.1.1). Catalysed by aspartate aminotransferase: BMSBPS_0344.
* L-Aspartate => Oxaloacetate. L-Aspartate + H2O + Oxygen <=> Oxaloacetate + Ammonia + Hydrogen peroxide (R00357, EC 1.4.3.16). Catalysed by L-aspartate oxidase: BMSBPS_0045.
* L-Aspartate <=> L-Asparagine. ATP + L-Aspartate + L-Glutamine + H2O <=> AMP + Diphosphate + L-Asparagine + L-Glutamate (R00578, EC 6.3.5.4). Catalysed by asparagine synthase (glutamine-hydrolysing): BMSBPS_0394.
* L-Aspartate => N6-(1,2-Dicarboxyethyl)-AMP. GTP + IMP + L-Aspartate <=> GDP + Orthophosphate + N6-(1,2-Dicarboxyethyl)-AMP (R01135, EC 6.3.4.4). Catalysed by adenylosuccinate synthase: BMSBPS_0754.
* N6-(1,2-Dicarboxyethyl)-AMP => Fumarate. N6-(1,2-Dicarboxyethyl)-AMP <=> Fumarate + AMP (R01083, EC 4.3.2.2). Catalysed by adenylosuccinate lyase: purB (BMSBPS_0301).
* L-Aspartate => N-Carbamoyl-L-aspartate. Carbamoyl phosphate + L-Aspartate <=> Orthophosphate + N-Carbamoyl-L-aspartate (R01397, EC 2.1.3.2). Catalysed by aspartate carbamoyltransferase catalytic subunit: BMSBPS_0012; aspartate carbamoyltransferase regulatory subunit: BMSBPS_0011.
* L-Aspartate => N-(L-Arginino)succinate. ATP + L-Citrulline + L-Aspartate <=> AMP + Diphosphate + N-(L-Arginino)succinate (R01954, EC 6.3.4.5). Catalysed by argininosuccinate synthase: BMSBPS_0580.
* N-(L-Arginino)succinate => Fumarate. N-(L-Arginino)succinate <=> Fumarate + L-Arginine (R01086, EC 4.3.2.1). Catalysed by argininosuccinate lyase: BMSBPS_0581.
